One subsystem of 16bestgem Saccharina latissima FEMALE, a genome-scale metabolic model of Saccharina latissima: 8 reactions and 3 genes.

- phytate + H2O -> D-myo-inositol (1,2,3,4,5)-pentakisphosphate + phosphate in the cytosol. 6-phytase, encoded by (S_latissima_F_contig254_7970_1) or (S_latissima_F_contig2258_6959_1) or (S_latissima_F_contig942_17170_1).
- D-myo-inositol (1,2,3,4,5)-pentakisphosphate + H2O -> D-myo-inositol (1,2,3,4) tetrakisphosphate + phosphate in the cytosol. RXN-7301, encoded by (S_latissima_F_contig254_7970_1) or (S_latissima_F_contig2258_6959_1) or (S_latissima_F_contig942_17170_1).
- D-myo-inositol (1,2,3,4) tetrakisphosphate + H2O -> D-myo-inositol (1,2,3) trisphosphate + phosphate in the cytosol. RXN-7302, encoded by (S_latissima_F_contig254_7970_1) or (S_latissima_F_contig2258_6959_1) or (S_latissima_F_contig942_17170_1).
- D-myo-inositol (1,2,3) trisphosphate + H2O -> D-myo-inositol (1,2) bisphosphate + phosphate in the cytosol. RXN-7250, encoded by (S_latissima_F_contig254_7970_1) or (S_latissima_F_contig2258_6959_1) or (S_latissima_F_contig942_17170_1).
- D-myo-inositol (1,2) bisphosphate + H2O -> 1D-myo-inositol 2-monophosphate + phosphate in the cytosol. RXN-7246, encoded by (S_latissima_F_contig254_7970_1) or (S_latissima_F_contig942_17170_1) or (S_latissima_F_contig2258_6959_1).
- D-myo-inositol (1,2,3,4) tetrakisphosphate + H2O -> D-myo-inositol (2,3,4) trisphosphate + phosphate in the cytosol. RXN-7303, encoded by (S_latissima_F_contig254_7970_1) or (S_latissima_F_contig2258_6959_1) or (S_latissima_F_contig942_17170_1).
- D-myo-inositol (2,3,4) trisphosphate + H2O -> D-myo-inositol (2,4) bisphosphate + phosphate in the cytosol. RXN-7304, encoded by (S_latissima_F_contig2258_6959_1) or (S_latissima_F_contig254_7970_1) or (S_latissima_F_contig942_17170_1).
- D-myo-inositol (2,4) bisphosphate + H2O -> 1D-myo-inositol 2-monophosphate + phosphate in the cytosol. RXN-7305, encoded by (S_latissima_F_contig2258_6959_1) or (S_latissima_F_contig254_7970_1) or (S_latissima_F_contig942_17170_1).

Genes: S_latissima_F_contig254_7970_1, S_latissima_F_contig2258_6959_1, S_latissima_F_contig942_17170_1

Subsystem: phytate degradation II